Aeromonas veronii jsyz553301

Carbohydrate-active enzymes of this genome, by CAZy family (locus or protein name [GenBank protein]).
Taxonomy ID: 654
Lineage: cellular organisms; Bacteria; Pseudomonadati; Pseudomonadota; Gammaproteobacteria; Aeromonadales; Aeromonadaceae; Aeromonas
Glycoside Hydrolases (GH) in 43 proteins; GlycosylTransferases (GT) in 36 proteins; Carbohydrate Esterases (CE) in 4 proteins; Auxiliary Activitys (AA) in 1 proteins; Carbohydrate-Binding Modules (CBM) in 22 proteins

GH1 (1): NBH81_09740 [UYB72707.1]
GH2 (2): NBH81_21145 (EbgA) [UYB70790.1]; NBH81_00630 [UYB71058.1]
GH9 (1): NBH81_06240 [UYB72075.1]
GH13 (4): NBH81_05910 [UYB72021.1]; NBH81_11345 [UYB68988.1]; NBH81_19380 (TreC) [UYB70465.1]; NBH81_16005 [UYB69848.1]
GH18+CBM5+CBM5 (2): NBH81_05190 [UYB71890.1]; NBH81_05180 [UYB71888.1]
GH18+CBM5+CBM73 (1): NBH81_21675 [UYB70884.1]
GH19+CBM5 (1): NBH81_10465 [UYB72832.1]
GH20 (2): NBH81_06230 [UYB72073.1]; NBH81_14210 [UYB69508.1]
GH23 (7): NBH81_07505 [UYB73030.1]; NBH81_02145 [UYB71330.1]; NBH81_04795 [UYB71814.1]; NBH81_03275 (MltC) [UYB71532.1]; NBH81_20005 [UYB73138.1]; NBH81_14065 [UYB69482.1]; NBH81_13310 (MltF) [UYB69342.1]
GH23+CBM50+CBM50+CBM50 (1): NBH81_07665 [UYB72335.1]
GH24 (1): NBH81_03605 [UYB71597.1]
GH32 (1): NBH81_14580 [UYB69579.1]
GH36 (1): NBH81_11575 [UYB69031.1]
GH38 (1): NBH81_09870 (MngB) [UYB72730.1]
GH73 (1): NBH81_13855 (FlgJ) [UYB69444.1]
GH77 (1): NBH81_04110 (MalQ) [UYB71685.1]
GH84 (1): NBH81_14435 [UYB69551.1]
GH102 (1): NBH81_11380 (MltA) [UYB68995.1]
GH103 (2): NBH81_05420 (MltB) [UYB71927.1]; NBH81_14150 (MltB) [UYB69496.1]
GH104 (1): NBH81_20605 [UYB70686.1]
GHnc (3): NBH81_04750 [UYB71805.1]; NBH81_18515 [UYB73123.1]; NBH81_10865 (MltG) [UYB72908.1]
GT1 (1): NBH81_18000 [UYB70215.1]
GT2 (5): NBH81_03080 (PgaC) [UYB71495.1]; NBH81_21855 [UYB70915.1]; NBH81_21310 [UYB70817.1]; NBH81_15990 [UYB69845.1]; NBH81_11905 [UYB69094.1]
GT4 (8): NBH81_21840 [UYB70912.1]; NBH81_21850 [UYB70914.1]; NBH81_11900 [UYB69093.1]; NBH81_11835 [UYB69080.1]; NBH81_14705 [UYB69603.1]; NBH81_14715 [UYB69605.1]; NBH81_11915 [UYB69096.1]; NBH81_11830 [UYB69079.1]
GT4+CE4 (1): NBH81_00380 [UYB71011.1]
GT5 (1): NBH81_02900 (GlgA) [UYB71459.1]
GT9 (3): NBH81_21305 (WaaF) [UYB70816.1]; NBH81_21315 [UYB70818.1]; NBH81_00185 [UYB70979.1]
GT19 (1): NBH81_16290 (LpxB) [UYB69902.1]
GT25 (1): NBH81_00390 [UYB71013.1]
GT28 (1): NBH81_02195 (MurG) [UYB71340.1]
GT30 (1): NBH81_21300 (WaaA) [UYB70815.1]
GT35 (1): NBH81_09775 [UYB72713.1]
GT51 (4): NBH81_10205 (MtgA) [UYB73060.1]; NBH81_05795 [UYB71998.1]; NBH81_08750 (PbpC) [UYB72531.1]; NBH81_04265 (MrcB) [UYB71715.1]
GT104 (1): NBH81_05615 (EarP) [UYB71965.1]
GT119 (2): NBH81_05425 (RodA) [UYB71928.1]; NBH81_02190 (FtsW) [UYB71339.1]
GT121 (2): NBH81_00395 [UYB71014.1]; NBH81_11840 [UYB69081.1]
GTnc (3): NBH81_08835 [UYB72548.1]; NBH81_16000 [UYB69847.1]; NBH81_11855 [UYB69084.1]
CE4+GH153 (1): NBH81_03075 (PgaB) [UYB71494.1]
CE9 (1): NBH81_14225 (NagA) [UYB69511.1]
CE11 (1): NBH81_02220 (LpxC) [UYB71345.1]
AA10+CBM73 (1): NBH81_03055 (GbpA) [UYB71490.1]
CBM5 (1): NBH81_11495 [UYB69016.1]
CBM5+CBM5 (1): NBH81_05195 [UYB71891.1]
CBM5+GH19+CBM73 (1): NBH81_05200 [UYB71892.1]
CBM34+GH13 (1): NBH81_00670 (MalZ) [UYB71066.1]
CBM48+GH13 (3): NBH81_04105 (GlgB) [UYB71684.1]; NBH81_04100 (GlgX) [UYB71683.1]; NBH81_12275 (GlgX) [UYB69156.1]
CBM50 (1): NBH81_20845 [UYB70731.1]
CBM50+CBM50 (2): NBH81_04600 [UYB71779.1]; NBH81_17555 [UYB70131.1]
CBM73 (1): NBH81_21680 [UYB70885.1]
CBM73+GH18+CBM5 (1): NBH81_05235 [UYB73012.1]
CBMnc (1): NBH81_00145 [UYB70972.1]